EMBL GEMs Ensifer sojae CCBAU 05684: Reactions with no subsystem
Organism: Ensifer sojae CCBAU 05684
20 reactions and 17 genes.

1. Alcohol dehydrogenase (propanol), EC 1.1.1.202
   NAD+ + 1-Propanol ⇌ H+ + NADH + Propanal  (cytosol)
   Genes: WP_034851296.1

2. 3 hydroxyacyl CoA dehydratase  3 hydroxydodecanoyl CoA
   (S)-3-Hydroxydodecanoyl-CoA ⇌ H2O + Trans Dodec 2 enoyl CoA  (cytosol)
   Genes: WP_034854150.1 or WP_083846161.1

3. NAD(P)H-flavin oxidoreductase, EC 1.5.1.39
   Reduced FMN + NADP+ → FMN + H+ + NADPH  (cytosol)
   Genes: WP_034856465.1

4. Glutaredoxin reductase, EC 1.8.4.2
   Glutaredoxin (oxidized) + 2 Reduced glutathione → Glutaredoxin (reduced) + Oxidized glutathione  (cytosol)
   Genes: WP_034854898.1 or WP_034857362.1

5. SCYSSL
   2 Reduced glutathione + S-Sulfo-L-cysteine ⇌ L-Cysteine + Oxidized glutathione + H+ + Sulfite  (cytosol)

6. Biomass reaction
   0.000215957 10-Formyltetrahydrofolate + 0.497466 L-Alanine + 0.000215957 S-Adenosyl-L-methionine + 0.286451 L-Arginine + 0.233442 L-Asparagine + 0.233442 L-Aspartate + 52.4155 ATP + 0.00504062 Calcium + 0.00504062 Chloride + 0.000557809 CoA + 9.68419e-05 Co2+ + 0.129292 CTP + 0.000686609 Cu2+ + 0.0886878 L-Cysteine + 0.0253397 DATP + 0.0261638 DCTP + 0.0261638 DGTP + 0.0253397 DTTP + 0.000215957 FAD + 0.00650293 Fe2+ + 0.00756142 Fe3+ + 0.254849 L-Glutamine + 0.254849 L-Glutamate + 0.59329 Glycine + 0.208303 GTP + 47.0666 H2O + 0.0917461 L-Histidine + 0.281354 L-Isoleucine + 0.189029 Potassium + 0.436303 L-Leucine + 0.332324 L-Lysine + 0.148832 L-Methionine + 0.00840103 Magnesium + 0.000215957 5,10-Methylenetetrahydrofolate + 0.000669178 Mn2+ + 9.68419e-05 Menaquinol 8 + 0.00177318 NAD+ + 0.000432883 NADP+ + 0.179414 L-Phenylalanine + 0.214074 L-Proline + 0.000215957 Pyridoxal 5'-phosphate + 0.000215957 Riboflavin + 0.208977 L-Serine + 0.004201 Sulfate + 0.000215957 5,6,7,8-Tetrahydrofolate + 0.000215957 Thiamine diphosphate + 0.245675 L-Threonine + 0.0550478 L-Tryptophan + 0.133541 L-Tyrosine + 0.0968419 Undecaprenyl-diphospho-N-acetylmuramoyl-(N-acetylglucosamine)-L-ala-D-glu-meso-2,6-diaminopimeloyl-D-ala-D-ala + 0.139553 UTP + 0.409798 L-Valine + 0.000330231 Zinc → 52.2462 ADP + 52.2462 H+ + 52.242 Phosphate + 0.749462 Diphosphate  (cytosol)

7. Sulfite reductase (ferredoxin dependent)
   8 H+ + Sulfite + 3 Ferredoxin (reduced form 4:2) → 3 H2O + Hydrogen sulfide + 3 Ferredoxin (oxidized form 4:2)  (cytosol)

8. 3 hydroxyacyl CoA dehydrogenase  acetoacetyl CoA
   Acetoacetyl-CoA + H+ + NADH ⇌ NAD+ + S 3 Hydroxybutyryl CoA  (cytosol)
   Genes: WP_034857359.1

9. 3 hydroxyacyl CoA dehydratase  3 hydroxybutanoyl CoA
   S 3 Hydroxybutyryl CoA ⇌ Crotonoyl-CoA + H2O  (cytosol)
   Genes: WP_034854150.1 or WP_083846161.1

10. IMP cyclohydrolase, EC 3.5.4.10
   5-Formamido-1-(5-phospho-D-ribosyl)imidazole-4-carboxamide → H2O + IMP  (cytosol)
   Genes: WP_034852696.1

11. 3-ketoacyl-CoA thiolase, EC 2.3.1.9
   3-Oxohexanoyl-CoA + CoA → Acetyl-CoA + Butanoyl-CoA  (cytosol)
   Genes: WP_034855881.1

12. Hydroxymethylglutaryl CoA synthase (ir), EC 2.3.3.10
   Acetoacetyl-CoA + Acetyl-CoA + H2O → CoA + H+ + Hydroxymethylglutaryl CoA  (cytosol)

13. Phosphoglycerate kinase
   3-Phospho-D-glyceroyl phosphate + ADP ⇌ 3-Phospho-D-glycerate + ATP  (cytosol)
   Genes: WP_034855075.1

14. Phosphoglycerate mutase, EC 5.4.2.12
   3-Phospho-D-glycerate ⇌ D-Glycerate 2-phosphate  (cytosol)
   Genes: WP_034852226.1

15. Succinyldiaminopimelate transaminase, EC 2.6.1.17
   L-Glutamate + N-Succinyl-2-L-amino-6-oxoheptanedioate → 2-Oxoglutarate + N-Succinyl-LL-2,6-diaminoheptanedioate  (cytosol)
   Genes: WP_034853932.1

16. Xylose isomerase, EC 5.3.1.5
   D-Fructose → D-Glucose  (cytosol)
   Genes: WP_034855779.1

17. L-alanine dehydrogenase, EC 1.4.1.1
   H+ + NADH + Ammonium + Pyruvate → L-Alanine + H2O + NAD+  (cytosol)
   Genes: WP_034857380.1

18. Cystathionine g lyase
   H2O + L Cystathionine → 2-Oxobutanoate + L-Cysteine + Ammonium  (cytosol)
   Genes: WP_034851351.1

19. Cystathionine b lyase
   H2O + L Cystathionine → L-Homocysteine + Ammonium + Pyruvate  (cytosol)
   Genes: WP_085939113.1

20. Cystathionine b synthase
   L-Homocysteine + L-Serine → H2O + L Cystathionine  (cytosol)
   Genes: WP_014857550.1

Genes: WP_034857380.1, WP_034851296.1, WP_034851351.1, WP_085939113.1, WP_014857550.1, WP_034854150.1, WP_083846161.1, WP_034856465.1, WP_034854898.1, WP_034857362.1, WP_034857359.1, WP_034852696.1, WP_034855881.1, WP_034855075.1, WP_034852226.1, WP_034853932.1, WP_034855779.1